Dimethylallyl diphosphate biosynthesis in Succiniclasticum ruminis DSM 9236

Class: Isoprenoid biosynthesis. Proteins placed by automatic annotation (unreviewed entries).

Sub-pathway: dimethylallyl diphosphate from (2E)-4-hydroxy-3-methylbutenyl diphosphate
Step 1 of 1: 4-hydroxy-3-methylbut-2-enyl diphosphate reductase (EC 1.17.7.4). Genes: ispH (SAMN05216245_10988, A0A1I2BRN9)
  dimethylallyl diphosphate + 2 oxidized [2Fe-2S]-[ferredoxin] + H2O = (2E)-4-hydroxy-3-methylbut-2-enyl diphosphate + 2 reduced [2Fe-2S]-[ferredoxin] + 2 H(+) [RHEA:24825]
  isopentenyl diphosphate + 2 oxidized [2Fe-2S]-[ferredoxin] + H2O = (2E)-4-hydroxy-3-methylbut-2-enyl diphosphate + 2 reduced [2Fe-2S]-[ferredoxin] + 2 H(+) [RHEA:24488]
